Tolypocladium capitatum CBS 113982 (Tolca1)
===========================================

Carbohydrate-active enzymes of this genome, by CAZy family (JGI protein ids).
Taxonomy ID: 45235
Lineage: cellular organisms; Eukaryota; Opisthokonta; Fungi; Dikarya; Ascomycota; saccharomyceta; Pezizomycotina; leotiomyceta; sordariomyceta; Sordariomycetes; Hypocreomycetidae; Hypocreales; Ophiocordycipitaceae; Tolypocladium
PMID: 29863984
Glycoside Hydrolases (GH) in 140 proteins; GlycosylTransferases (GT) in 81 proteins; Polysaccharide Lyases (PL) in 2 proteins; Carbohydrate Esterases (CE) in 9 proteins; Auxiliary Activitys (AA) in 18 proteins; Carbohydrate-Binding Modules (CBM) in 29 proteins

GH1
  5961
GH2
  506
  5980
  120
  5550
  3714
GH3
  1044
  1310
  3706
  1359
  4534
  2970
GH5
  7437
  5065
  4755
GH12
  4365
GH13
  3595
  6978
GH13+GH133
  5455
GH15+CBM20
  4112
GH16
  2279
  2224
  7010
  5587
  2280
  3532
  4153
  4078
  7410
  3632
  3845
  3319
  6575
  7612
  6391
  1401
GH17
  3941
  2241
  3906
  5115
  1238
GH18
  5044
  5564
  1473
  6593
  7628
  7478
  7213
  4716
  4885
  3537
  6738
  7303
  1330
  7082
  3740
  4403
GH18+CBM1
  7164
GH20
  4775
GH25
  3333
GH27+CBM13
  7066
GH28
  6250
GH31
  5548
  222
  1826
  2009
  923
GH35
  2105
GH36
  2872
  5923
GH37
  2070
GH38
  4281
GH47
  860
  2246
  2695
  985
  2537
  4583
  88
GH49
  4072
GH55
  2253
  5985
GH63
  4930
GH64
  3320
  2214
GH71
  220
GH71+CBM24+CBM24
  5330
GH72
  474
  6142
  4164
GH72+CBM43
  6227
  5787
GH75
  7102
GH76
  1203
  2690
  4953
  7063
  5321
  1709
  698
GH79
  3016
  7067
GH81
  5191
  1608
GH92
  1402
  5394
GH93
  4424
GH105
  7408
GH114
  1436
  6314
  1007
  3385
  5221
GH115
  5187
GH125
  6774
  6828
  6352
  240
GH128
  6860
  97
GH132
  454
  1772
GH135
  7065
  5222
GH152
  7532
GH184
  352
  5674
GHnc
  4984
  4121
  6804
  5219
GT1
  3746
  3052
  1657
  1444
  1834
  6146
  2784
GT2
  319
  2620
  3797
  4363
  5641
  517
  4887
  4315
  3796
  6362
  2315
GT3
  535
GT4
  5224
  6718
  6326
  6406
  5484
GT8
  6209
  1964
GT15
  3479
  6627
  607
  162
GT17
  5652
GT20
  2720
  6177
GT21
  7188
GT22
  1887
  2476
  6348
  2832
GT24
  1234
GT31
  5499
  4814
GT32
  507
  7093
  7092
  3690
  4925
GT33
  3458
GT34
  204
  7011
GT35
  3917
GT39
  5274
  4588
  6956
GT41
  2927
GT48
  1240
GT50
  5606
GT57
  5872
  2344
GT58
  4842
GT59
  6619
GT62
  1630
  1206
  6809
GT66
  5841
GT69
  4981
  4589
GT71
  3930
  1790
GT76
  3540
GT90
  6678
  5426
  1822
  6160
  2355
GTnc
  5588
  4263
  3846
  3496
  1219
  4980
  349
PL7
  6736
PL20
  6347
CE4
  2648
CE5
  4350
  2036
CE9
  2971
CE16
  462
  1899
AA1
  7087
  5142
  5315
  1148
  6291
  5882
AA2
  2987
AA3
  7144
  7083
  3626
  1366
AA5
  2574
AA6
  2364
AA9
  5688
AA11
  1416
  1468
AA12
  2523
  5998
CBM18+CBM18+GH18
  7165
CBM18+CE4
  3718
  516
CBM18+GH16
  1171
CBM21
  342
CBM48
  1008
CBM48+GH13
  5574
CBM50
  4820
  7166
  6740
  3034
CBM50+CBM18+GH18
  6739
  219
CBM50+CBM50+CBM18+GH18
  4715
  4507
  4818
CBM87+CE18
  5220
CBMnc
  6266